Organism: Brassica rapa
Source: MapMan bin assignment (PLAZA 5.0)

Genes assigned to this bin (2):
- BraA04t17341Z
- BraA09t41128Z

MapMan bin: Cytoskeleton organisation > microfilament network > actin polymerisation > SCAR/WAVE ARP2/3-activating complex > component BRK1
Identifier: 20.2.2.2.3
Parent bin: Cytoskeleton organisation > microfilament network > actin polymerisation > SCAR/WAVE ARP2/3-activating complex
